TRIM34: predicted functional interactions
Reactome functional interaction network. Organism: Homo sapiens.

TRIM34 has a predicted functional interaction (classifier score) with TRIM6 (0.95).